Lipoprotein biosynthesis (diacylglyceryl transfer) in Desulfoscipio geothermicus DSM 3669

Class: Protein modification. Proteins placed by automatic annotation (unreviewed entries).

Member: phosphatidylglycerol--prolipoprotein diacylglyceryl transferase (EC 2.5.1.145). Genes: lgt (SAMN05660706_101222, A0A1I6CR36)
  L-cysteinyl-[prolipoprotein] + a 1,2-diacyl-sn-glycero-3-phospho-(1'-sn-glycerol) = an S-1,2-diacyl-sn-glyceryl-L-cysteinyl-[prolipoprotein] + sn-glycerol 1-phosphate + H(+) [RHEA:56712]
